One subsystem of EMBL GEMs Clostridium carboxidivorans P7, a genome-scale metabolic model of Clostridium carboxidivorans P7: 10 reactions and 18 genes.
The model file names no subsystems; reactions are grouped by the subsystem or pathway that their identifiers have in BiGG, VMH, KEGG or MetaCyc, so a group may be only a fragment of its pathway.

- Acetate + ATP <-> Acetyl phosphate + ADP in the cytosol. Acetate kinase (EC 2.7.2.15), encoded by WP_007060116.1.
- Acetyl-CoA + Phosphate <-> Acetyl phosphate + CoA in the cytosol. Phosphotransacetylase (EC 2.3.1.8), encoded by WP_007060117.1 or WP_007061346.1.
- Ethanol + NAD+ <-> Acetaldehyde + H+ + NADH in the cytosol. Alcohol dehydrogenase (ethanol) (EC 1.1.1.71), encoded by WP_007059943.1 or WP_007063207.1.
- Acetaldehyde + CoA + NAD+ <-> Acetyl-CoA + H+ + NADH in the cytosol. Acetaldehyde dehydrogenase (acetylating) (EC 1.2.1.10), encoded by WP_007059311.1 or WP_007063207.1.
- Acetate + Succinyl-CoA <-> Acetyl-CoA + Succinate in the cytosol. Succinyl-CoA:acetate CoA transferase (EC 2.8.3.18), no gene assigned.
- Acetol + H+ + NADPH -> (S)-Propane-1,2-diol + NADP+ in the cytosol. Aldose reductase (acetol), no gene assigned.
- L-Lactate <-> D-Lactate in the cytosol. Lactate racemase (EC 5.1.2.1), encoded by WP_007060837.1.
- ATP [cytosol] + H2O [cytosol] + Sodium [cytosol] -> ADP [cytosol] + H+ [cytosol] + Phosphate [cytosol] + Sodium [extracellular space]. Sodium transport out via ABC system (EC 3.6.3.15, 3.6.3.7), encoded by WP_007061777.1 and WP_007061778.1.
- H+ + Oxaloacetate -> CO2 + Pyruvate in the cytosol. Oxaloacetate decarboxylase (EC 4.1.1.3), encoded by WP_007060777.1.
- CoA + Pyruvate -> Acetyl-CoA + Formate in the cytosol. Pyruvate formate lyase (EC 2.3.1.54), encoded by WP_048030331.1 or (WP_007059300.1 and WP_007064362.1) or (WP_007059690.1 and WP_007061353.1) or (WP_007059691.1 and WP_007061355.1) or (WP_007060871.1 and WP_048030331.1).

Subsystem: Pyruvate metabolism